Nitrate reduction (assimilation) in Aspergillus sclerotioniger CBS 115572

Class: Nitrogen metabolism. Proteins placed by automatic annotation (unreviewed entries).

Member: nitrite reductase [NAD(P)H] (EC 1.7.1.4); nitrite reductase (NADH) (EC 1.7.1.15). Genes: BO94DRAFT_531813 (A0A317X8J7)
  NH4(+) + 3 NAD(+) + 2 H2O = nitrite + 3 NADH + 5 H(+) [RHEA:24628]
  NH4(+) + 3 NADP(+) + 2 H2O = nitrite + 3 NADPH + 5 H(+) [RHEA:24632]
